Organism: Mus musculus (translated from human by orthology)
Evidence: text mining, prediction, high-throughput screens or automatic expansion of pathway diagrams; not curated as such by hand

Text-mined or predicted regulation:
Transcription factors without a cited paper, each regulates transcription of [this gene product]: Ctcf, Tp53 [PAZAR, DoRothEA confidence D]

Target: Prss45
Identifier: Q8K4I7
Protein name: Inactive serine protease 45